DTTP biosynthesis in Cuculus canorus

Class: Pyrimidine metabolism. Proteins placed by automatic annotation (unreviewed entries).

Member: thymidylate synthase (EC 2.1.1.45). Genes: N303_12947 (A0A091GBK7)
  dUMP + (6R)-5,10-methylene-5,6,7,8-tetrahydrofolate = 7,8-dihydrofolate + dTMP [RHEA:12104]
